Pyruvate oxidation in Mammaliicoccus sciuri FDAARGOS 285

Genome GCF_002209165.2 (Bacilli); 7 of 10 orthologous groups present.

- AcoB, Pyruvate/2-oxoglutarate/acetoin dehydrogenase complex, dehydrogenase (E1) component, beta subunit (COG0022; EC 1.2.4.1): CEP64_RS19815 (WP_048539745.1, 327 aa), CEP64_RS22080 (WP_048542233.1, 325 aa)
- AceF, Pyruvate/2-oxoglutarate dehydrogenase complex, dihydrolipoamide acyltransferase (E2) component (COG0508; EC 2.3.1.12): CEP64_RS19820 (WP_088592332.1, 429 aa), CEP64_RS20300 (WP_088592360.1, 414 aa), CEP64_RS22075 (WP_049319345.1, 428 aa)
- PorA, Pyruvate:ferredoxin oxidoreductase or related 2-oxoacid:ferredoxin oxidoreductase, alpha subunit (COG0674; EC 1.2.7.1): CEP64_RS20965 (WP_058591425.1, 585 aa)
- PorB, Pyruvate:ferredoxin oxidoreductase or related 2-oxoacid:ferredoxin oxidoreductase, beta subunit (COG1013; EC 1.2.7.1): CEP64_RS20960 (WP_025905600.1, 288 aa)
- PorG, Pyruvate:ferredoxin oxidoreductase or related 2-oxoacid:ferredoxin oxidoreductase, gamma subunit (COG1014; EC 1.2.7.1): CEP64_RS20965 (WP_058591425.1, 585 aa)
- AcoA, TPP-dependent pyruvate or acetoin dehydrogenase subunit alpha (COG1071; EC 1.2.4.1): CEP64_RS19810 (WP_048539744.1, 332 aa), CEP64_RS22085 (WP_048542229.1, 370 aa)
- PDC1, TPP-dependent 2-oxoacid decarboxylase, includes indolepyruvate decarboxylase (COG3961; EC 4.1.1.1): CEP64_RS14585 (WP_088592133.1, 547 aa)
Not found in this genome: PorD (COG1144), PflD (COG1882), AceE (COG2609)
